Lactiplantibacillus pentosus ZFM222

Carbohydrate-active enzymes of this genome, by CAZy family (locus or protein name [GenBank protein]).
Taxonomy ID: 1589
Lineage: cellular organisms; Bacteria; Bacillati; Bacillota; Bacilli; Lactobacillales; Lactobacillaceae; Lactiplantibacillus
Glycoside Hydrolases (GH) in 56 proteins; GlycosylTransferases (GT) in 46 proteins; Carbohydrate Esterases (CE) in 1 proteins; Carbohydrate-Binding Modules (CBM) in 15 proteins

GH1
  CFK27_10510 [AYG38326.1]
  CFK27_09595 [AYG38153.1]
  CFK27_09590 [AYG38152.1]
  CFK27_12585 [AYG38710.1]
  CFK27_11005 [AYG38414.1]
  CFK27_12625 [AYG38716.1]
  CFK27_13035 [AYG38792.1]
  CFK27_01305 [AYG36676.1]
GH2
  CFK27_12415 [AYG38678.1]
GH4
  CFK27_12980 [AYG38782.1]
  CFK27_13000 [AYG38786.1]
GH13
  CFK27_14255 [AYG39018.1]
  CFK27_14340 [AYG39034.1]
  CFK27_13460 [AYG38874.1]
  CFK27_13095 [AYG38804.1]
  CFK27_14320 [AYG39031.1]
  CFK27_13030 [AYG38791.1]
  CFK27_14655 (TreC) [AYG39093.1]
  CFK27_14250 [AYG39017.1]
GH20
  CFK27_13115 [AYG38808.1]
GH25
  CFK27_05305 [AYG37395.1]
  CFK27_09760 [AYG38181.1]
  CFK27_02370 [AYG36868.1]
  CFK27_10785 [AYG38377.1]
GH25+CBM50
  CFK27_00035 [AYG36439.1]
GH31
  CFK27_14230 [AYG39013.1]
  CFK27_12680 [AYG38727.1]
  CFK27_13210 [AYG38827.1]
GH32
  CFK27_11125 [AYG38437.1]
  CFK27_14310 [AYG39029.1]
GH36
  CFK27_12425 [AYG38680.1]
GH38
  CFK27_13045 [AYG38794.1]
  CFK27_12570 (fragment) [AYG39469.1]
GH42
  CFK27_12355 [AYG38666.1]
GH65
  CFK27_13475 [AYG38877.1]
  CFK27_12645 [AYG38720.1]
  CFK27_05100 [AYG37358.1]
  CFK27_14285 [AYG39024.1]
GH73
  CFK27_02260 [AYG36847.1]
  CFK27_08975 [AYG38035.1]
  CFK27_16940 [AYG39568.1]
GH78
  CFK27_12660 [AYG38723.1]
  CFK27_09165 [AYG38072.1]
GH85+CBM32
  CFK27_14290 [AYG39025.1]
GH92
  CFK27_13060 [AYG38797.1]
GH125
  CFK27_13050 [AYG38795.1]
GH126
  CFK27_00595 [AYG36542.1]
GH170
  CFK27_12510 [AYG38696.1]
  CFK27_09495 [AYG38134.1]
  CFK27_14600 [AYG39082.1]
GT2
  CFK27_06570 [AYG37627.1]
  CFK27_00615 [AYG36546.1]
  CFK27_03610 [AYG37080.1]
  CFK27_16565 [AYG39514.1]
  CFK27_05570 [AYG37443.1]
  CFK27_02515 [AYG36895.1]
  CFK27_09615 [AYG38157.1]
  CFK27_02635 [AYG36918.1]
  CFK27_06680 [AYG37646.1]
  CFK27_02610 [AYG36914.1]
  CFK27_02640 [AYG36919.1]
  CFK27_05300 [AYG37394.1]
  CFK27_11305 [AYG38471.1]
  CFK27_14685 [AYG39099.1]
  CFK27_03615 [AYG37081.1]
  CFK27_02590 [AYG36910.1]
  CFK27_02520 [AYG36896.1]
  CFK27_04085 [AYG37168.1]
  CFK27_02620 [AYG36916.1]
  CFK27_03560 [AYG37071.1]
GT4
  CFK27_09015 [AYG38043.1]
  CFK27_02910 [AYG36968.1]
  CFK27_03150 [AYG36996.1]
  CFK27_09880 [AYG38203.1]
  CFK27_08275 [AYG37911.1]
  CFK27_16550 [AYG39511.1]
  CFK27_06695 [AYG37649.1]
  CFK27_02905 [AYG36967.1]
  CFK27_02505 [AYG36893.1]
  CFK27_09885 [AYG38204.1]
  CFK27_02510 [AYG36894.1]
  CFK27_06690 [AYG37648.1]
  CFK27_03100 [AYG36989.1]
GT5
  CFK27_13450 (GlgA) [AYG38872.1]
GT26
  CFK27_16155 [AYG39360.1]
GT28
  CFK27_07120 (MurG) [AYG37722.1]
GT35
  CFK27_13455 (GlgP) [AYG38873.1]
GT51
  CFK27_03495 [AYG37058.1]
  CFK27_05260 [AYG37387.1]
GT101
  CFK27_02595 (fragment) [AYG36911.1]
  CFK27_02600 (fragment) [AYG36912.1]
GT111
  CFK27_02675 [AYG36925.1]
GT119
  CFK27_06860 [AYG37680.1]
  CFK27_08020 [AYG37863.1]
GT125
  CFK27_02660 [AYG36922.1]
  CFK27_02500 [AYG36892.1]
CE9
  CFK27_16145 (NagA) [AYG39358.1]
CBM34+GH13
  CFK27_09450 [AYG38125.1]
CBM48+GH13
  CFK27_13435 (GlgB) [AYG39475.1]
CBM50
  CFK27_12140 [AYG39467.1]
  CFK27_09890 [AYG38205.1]
  CFK27_14860 [AYG39128.1]
  CFK27_09895 [AYG38206.1]
  CFK27_16480 [AYG39502.1]
  CFK27_05795 [AYG37488.1]
CBM50+CBM50
  CFK27_06985 [AYG37698.1]
CBM50+GHnc
  CFK27_10530 [AYG38330.1]
  CFK27_10525 [AYG38329.1]
  CFK27_14850 [AYG39127.1]
CBM67+GH78
  CFK27_09160 [AYG38071.1]